Organism: Nocardioides albidus. Proteins placed by automatic annotation (unreviewed entries).

Other members. Genes: FHP29_11010 (A0A5C4VV62), FHP29_13180 (A0A5C4VVL7)

Pathway: phospholipid metabolism (lipid metabolism) in Nocardioides albidus.
